Organism: Manihot esculenta
Source: MapMan bin assignment (MapMan store resource 540)

Subunit XPD (1):
- LOC110615884 (general transcription and DNA repair factor IIH helicase subunit XPD)

Subunit SSL1 (1):
LOC110613446

Subunit SSL2/XPB (1):
- LOC110609453 (general transcription and DNA repair factor IIH helicase subunit XPB1)

Subunit TFB1 (1):
- LOC110609369 (general transcription and DNA repair factor IIH subunit TFB1-1)

Subunit TFB2 (1):
LOC110605606

Subunit TFB4 (1):
- LOC110610107 (general transcription and DNA repair factor IIH subunit TFB4)

MapMan bin: DNA damage response > nucleotide excision repair (NER) > multi-functional TFIIh complex > core module
Identifier: 14.6.3.2
Parent bin: DNA damage response > nucleotide excision repair (NER) > multi-functional TFIIh complex
Child terms with annotated genes: DNA damage response > nucleotide excision repair (NER) > multi-functional TFIIh complex > core module > subunit XPD (1); DNA damage response > nucleotide excision repair (NER) > multi-functional TFIIh complex > core module > subunit SSL1 (1); DNA damage response > nucleotide excision repair (NER) > multi-functional TFIIh complex > core module > subunit SSL2/XPB (1); DNA damage response > nucleotide excision repair (NER) > multi-functional TFIIh complex > core module > subunit TFB1 (1); DNA damage response > nucleotide excision repair (NER) > multi-functional TFIIh complex > core module > subunit TFB2 (1); DNA damage response > nucleotide excision repair (NER) > multi-functional TFIIh complex > core module > subunit TFB4 (1)
